EMBL GEMs Marinobacter segnicrescens CGMCC 1 6489: Pyruvate metabolism
Organism: Marinobacter segnicrescens CGMCC 1 6489
11 reactions and 15 genes.
The model file names no subsystems; reactions are grouped by the subsystem or pathway that their identifiers have in BiGG, VMH, KEGG or MetaCyc, so a group may be only a fragment of its pathway.

1. Acetate kinase (ACKr), EC 2.7.2.15
   Acetate + ATP <-> Acetyl phosphate + ADP  (cytosol)
   Genes: WP_091848263.1 or WP_091854498.1

2. Phosphotransacetylase (PTAr), EC 2.3.1.8
   Acetyl-CoA + Phosphate <-> Acetyl phosphate + CoA  (cytosol)
   Genes: WP_091848264.1

3. Acetyl-CoA synthetase (ACS), EC 6.2.1.1
   Acetate + ATP + CoA -> Acetyl-CoA + AMP + Diphosphate  (cytosol)
   Genes: WP_091848651.1 or WP_091848879.1 or WP_091852334.1

4. Aldose reductase (acetol) (ALR3)
   Acetol + H+ + NADPH -> (S)-Propane-1,2-diol + NADP+  (cytosol)

5. (S)-Malate:(acceptor) oxidoreductase (DMALRED), EC 1.1.5.4
   FAD + L-Malate -> FADH2 + Oxaloacetate  (cytosol)
   Genes: WP_091848714.1

6. Oxaloacetate decarboxylase (OAADC), EC 4.1.1.3
   H+ + Oxaloacetate -> CO2 + Pyruvate  (cytosol)
   Genes: WP_091848469.1

7. D-lactate dehydrogenase (LDH_D), EC 1.1.1.28
   D-Lactate + NAD+ <-> H+ + NADH + Pyruvate  (cytosol)
   Genes: WP_091854530.1

8. Pyruvate decarboxylase (PYRDC), EC 4.1.1.1
   H+ + Pyruvate -> Acetaldehyde + CO2  (cytosol)
   Genes: WP_091853883.1

9. Alcohol dehydrogenase  reverse rxn  acetaldehyde   ethanol (ALCD2ir), EC 1.1.1.71
   Acetaldehyde + H+ + NADH -> Ethanol + NAD+  (cytosol)
   Genes: WP_091848350.1 or WP_091849000.1

10. Alcohol dehydrogenase (ethanol) (ALCD2x), EC 1.1.1.71
   Ethanol + NAD+ <-> Acetaldehyde + H+ + NADH  (cytosol)
   Genes: WP_091848350.1 or WP_091848712.1 or WP_091848912.1 or WP_091849000.1 or WP_091854596.1

11. D-Lactaldehyde NAD+ oxidoreductase (glutathione-formylating) (LALDO)
   Reduced glutathione + D-Lactaldehyde + NAD+ <-> H+ + (R)-S-Lactoylglutathione + NADH  (cytosol)
   Genes: WP_091848712.1 or WP_091848912.1